# SEMA6C
Organism: Ovis aries

Receptors in cell-cell communication lists:
1. NRCAM: listed by ConnectomeDB2025; inferred from the human pair; PMID 22632726
2. PLXNA1: listed by ConnectomeDB2025; inferred from the human pair; PMID 17145500, 22632726